Organism: Acipenser ruthenus. Proteins placed by automatic annotation (unreviewed entries).

Member: L-serine-phosphatidylethanolamine phosphatidyltransferase (EC 2.7.8.29). Genes: EOD39_7245 (A0A444U7F1)
  a 1,2-diacyl-sn-glycero-3-phosphoethanolamine + L-serine = a 1,2-diacyl-sn-glycero-3-phospho-L-serine + ethanolamine [RHEA:27606]
  1-octadecanoyl-2-(4Z,7Z,10Z,13Z,16Z,19Z-docosahexaenoyl)-sn-glycero-3-phosphoethanolamine + L-serine = 1-octadecanoyl-2-(4Z,7Z,10Z,13Z,16Z,19Z-docosahexaenoyl)-sn-glycero-3-phosphoserine + ethanolamine [RHEA:41492]
  1-hexadecanoyl-2-(4Z,7Z,10Z,13Z,16Z,19Z-docosahexaenoyl)-sn-glycero-3-phosphoethanolamine + L-serine = 1-hexadecanoyl-2-(4Z,7Z,10Z,13Z,16Z,19Z-docosahexaenoyl)-sn-glycero-3-phosphoserine + ethanolamine [RHEA:41488]
  1-(1Z-octadecenyl)-2-(5Z,8Z,11Z,14Z- eicosatetraenoyl)-sn-glycero-3-phosphoethanolamine + L-serine = 1-(1Z-octadecenyl)-2-(5Z,8Z,11Z,14Z-eicosatetraenoyl)-sn-glycero-3-phospho-L-serine + ethanolamine [RHEA:41604]
  1-hexadecanoyl-2-(9Z-octadecenoyl)-sn-glycero-3-phosphoethanolamine + L-serine = 1-hexadecanoyl-2-(9Z-octadecenoyl)-sn-glycero-3-phospho-L-serine + ethanolamine [RHEA:41484]
  1-(1Z-octadecenyl)-2-(4Z,7Z,10Z,13Z,16Z,19Z-docosahexaenoyl)-sn-glycero-3-phosphoethanolamine + L-serine = 1-(1Z-octadecenyl)-2-(4Z,7Z,10Z,13Z,16Z,19Z-docosahexaenoyl)-sn-glycero-3-phospho-L-serine + ethanolamine [RHEA:41496]
  1-(1Z-octadecenyl)-2-(9Z-octadecenoyl)-sn-glycero-3-phosphoethanolamine + L-serine = 1-(1Z-octadecenyl)-2-(9Z-octadecenoyl)-sn-glycero-3-phospho-L-serine + ethanolamine [RHEA:41600]
  1-octadecanoyl-2-(9Z-octadecenoyl)-sn-glycero-3-phosphoethanolamine + L-serine = 1-octadecanoyl-2-(9Z-octadecenoyl)-sn-glycero-3-phospho-L-serine + ethanolamine [RHEA:40795]
  1-octadecanoyl-2-(5Z,8Z,11Z,14Z)-eicosatetraenoyl-sn-glycero-3-phosphoethanolamine + L-serine = 1-octadecanoyl-2-(5Z,8Z,11Z,14Z)-eicosatetraenoyl-sn-glycero-3-phosphoserine + ethanolamine [RHEA:41500]
Member: L-serine-phosphatidylethanolamine phosphatidyltransferase (EC 2.7.8.29). Genes: EOD39_14127 (A0A662YQD3)
  a 1,2-diacyl-sn-glycero-3-phosphoethanolamine + L-serine = a 1,2-diacyl-sn-glycero-3-phospho-L-serine + ethanolamine [RHEA:27606]
  1-(1Z-octadecenyl)-2-(4Z,7Z,10Z,13Z,16Z,19Z-docosahexaenoyl)-sn-glycero-3-phosphoethanolamine + L-serine = 1-(1Z-octadecenyl)-2-(4Z,7Z,10Z,13Z,16Z,19Z-docosahexaenoyl)-sn-glycero-3-phospho-L-serine + ethanolamine [RHEA:41496]
  1-(1Z-octadecenyl)-2-(5Z,8Z,11Z,14Z- eicosatetraenoyl)-sn-glycero-3-phosphoethanolamine + L-serine = 1-(1Z-octadecenyl)-2-(5Z,8Z,11Z,14Z-eicosatetraenoyl)-sn-glycero-3-phospho-L-serine + ethanolamine [RHEA:41604]
  1-octadecanoyl-2-(5Z,8Z,11Z,14Z)-eicosatetraenoyl-sn-glycero-3-phosphoethanolamine + L-serine = 1-octadecanoyl-2-(5Z,8Z,11Z,14Z)-eicosatetraenoyl-sn-glycero-3-phosphoserine + ethanolamine [RHEA:41500]
  1-octadecanoyl-2-(4Z,7Z,10Z,13Z,16Z,19Z-docosahexaenoyl)-sn-glycero-3-phosphoethanolamine + L-serine = 1-octadecanoyl-2-(4Z,7Z,10Z,13Z,16Z,19Z-docosahexaenoyl)-sn-glycero-3-phosphoserine + ethanolamine [RHEA:41492]
  1-(1Z-octadecenyl)-2-(9Z-octadecenoyl)-sn-glycero-3-phosphoethanolamine + L-serine = 1-(1Z-octadecenyl)-2-(9Z-octadecenoyl)-sn-glycero-3-phospho-L-serine + ethanolamine [RHEA:41600]
  1-hexadecanoyl-2-(4Z,7Z,10Z,13Z,16Z,19Z-docosahexaenoyl)-sn-glycero-3-phosphoethanolamine + L-serine = 1-hexadecanoyl-2-(4Z,7Z,10Z,13Z,16Z,19Z-docosahexaenoyl)-sn-glycero-3-phosphoserine + ethanolamine [RHEA:41488]
  1-hexadecanoyl-2-(9Z-octadecenoyl)-sn-glycero-3-phosphoethanolamine + L-serine = 1-hexadecanoyl-2-(9Z-octadecenoyl)-sn-glycero-3-phospho-L-serine + ethanolamine [RHEA:41484]
  1-octadecanoyl-2-(9Z-octadecenoyl)-sn-glycero-3-phosphoethanolamine + L-serine = 1-octadecanoyl-2-(9Z-octadecenoyl)-sn-glycero-3-phospho-L-serine + ethanolamine [RHEA:40795]
Member: L-serine-phosphatidylethanolamine phosphatidyltransferase (EC 2.7.8.29). Genes: EOD39_2600 (A0A444TZV8), EOD39_1708 (A0A444U920)
  a 1,2-diacyl-sn-glycero-3-phosphoethanolamine + L-serine = a 1,2-diacyl-sn-glycero-3-phospho-L-serine + ethanolamine [RHEA:27606]
  a 1,2-diacyl-sn-glycero-3-phosphocholine + L-serine = a 1,2-diacyl-sn-glycero-3-phospho-L-serine + choline [RHEA:45088]

Pathway: phosphatidylserine biosynthesis (phospholipid metabolism) in Acipenser ruthenus.
